Trehalose biosynthesis in Salix brachista

Class: Glycan biosynthesis. Proteins placed by automatic annotation (unreviewed entries).

Member: trehalose-phosphatase (EC 3.1.3.12). Genes: DKX38_021901 (A0A5N5JYW2), DKX38_023091 (A0A5N5K1Y8), DKX38_018325 (A0A5N5KMQ4), DKX38_019020 (A0A5N5KPQ7), DKX38_011550 (A0A5N5LYZ8), DKX38_007426 (A0A5N5MNF7), DKX38_008013 (A0A5N5MPS9), DKX38_004437 (A0A5N5NCN9), DKX38_002476 (A0A5N5NPN1), DKX38_000902 (A0A5N5P3G7)
  alpha,alpha-trehalose 6-phosphate + H2O = alpha,alpha-trehalose + phosphate [RHEA:23420]
